Organism: Brachypodium distachyon
Source: MapMan bin assignment (PLAZA 5.0)

NC2 regulator heterodimer (3):
- LOC100823511 (dr1-associated corepressor)
- LOC100835335 (nuclear transcription factor Y subunit beta)
- LOC100835219 (dr1-associated corepressor)

Factor (1):
LOC100845278

MapMan bin: RNA biosynthesis > RNA polymerase II-dependent transcription > transcription initiation > TATA box-binding protein (TBP) regulation
Identifier: 15.3.3.6
Parent bin: RNA biosynthesis > RNA polymerase II-dependent transcription > transcription initiation
Child terms with annotated genes: RNA biosynthesis > RNA polymerase II-dependent transcription > transcription initiation > TATA box-binding protein (TBP) regulation > NC2 regulator heterodimer (3); RNA biosynthesis > RNA polymerase II-dependent transcription > transcription initiation > TATA box-binding protein (TBP) regulation > TBP-associated factor (MOT1) (1)
